Organism: Gossypium arboreum
Source: PlantGSEA

Genes (77):
- Cotton_A_14512
- Cotton_A_30225
- Cotton_A_31014
- Cotton_A_16566
- Cotton_A_04180
- Cotton_A_21184
- Cotton_A_04484
- Cotton_A_02965
- Cotton_A_16598
- Cotton_A_23766
- Cotton_A_15027
- Cotton_A_16607
- Cotton_A_09068
- Cotton_A_09136
- Cotton_A_36887
- Cotton_A_18818
- Cotton_A_21962
- Cotton_A_22119
- Cotton_A_16390
- Cotton_A_15940
- Cotton_A_16458
- Cotton_A_15790
- Cotton_A_23698
- Cotton_A_02546
- Cotton_A_18570
- Cotton_A_37994
- Cotton_A_24719
- Cotton_A_10977
- Cotton_A_21122
- Cotton_A_20903
- Cotton_A_33802
- Cotton_A_32037
- Cotton_A_16310
- Cotton_A_25956
- Cotton_A_31022
- Cotton_A_16099
- Cotton_A_09129
- Cotton_A_00324
- Cotton_A_12260
- Cotton_A_07148
- Cotton_A_06606
- Cotton_A_31023
- Cotton_A_18562
- Cotton_A_35622
- Cotton_A_09523
- Cotton_A_03102
- Cotton_A_20444
- Cotton_A_03179
- Cotton_A_06350
- Cotton_A_23765
- Cotton_A_07154
- Cotton_A_36175
- Cotton_A_02550
- Cotton_A_11219
- Cotton_A_02203
- Cotton_A_29915
- Cotton_A_39655
- Cotton_A_11864
- Cotton_A_35290
- Cotton_A_03484
- Cotton_A_21126
- Cotton_A_02238
- Cotton_A_37079
- Cotton_A_12358
- Cotton_A_23380
- Cotton_A_31043
- Cotton_A_12006
- Cotton_A_22339
- Cotton_A_34022
- Cotton_A_20766
- Cotton_A_23615
- Cotton_A_14499
- Cotton_A_33900
- Cotton_A_26973
- Cotton_A_15026
- Cotton_A_21040
- Cotton_A_24965

Set: FATTY_ACID_METABOLISM
ko01212 Fatty acid metabolism
